Organism: Tripterygium wilfordii
Source: MapMan bin assignment (PLAZA 5.0)

Genes assigned to this bin (1):
- TWI23G0848

MapMan bin: Cell cycle organisation > mitosis and meiosis > meiotic recombination > meiotic crossover > FANCM-MHF DNA remodeling complex > component MHF2
Identifier: 13.3.5.5.4.3
Parent bin: Cell cycle organisation > mitosis and meiosis > meiotic recombination > meiotic crossover > FANCM-MHF DNA remodeling complex
